Menaquinone biosynthesis in Hymenobacter glacialis

Class: Quinol/quinone metabolism. Proteins placed by automatic annotation (unreviewed entries).

Sub-pathway: menaquinol from 1,4-dihydroxy-2-naphthoate
Step 1 of 2: 1,4-dihydroxy-2-naphthoate polyprenyltransferase (EC 2.5.1.74). Genes: menA (BEN48_15970, A0A1G1T0W2)
  an all-trans-polyprenyl diphosphate + 1,4-dihydroxy-2-naphthoate + H(+) = a 2-demethylmenaquinol + CO2 + diphosphate [RHEA:26478]
Step 2 of 2: demethylmenaquinone methyltransferase (EC 2.1.1.163). Genes: menG (BEN48_13210, A0A1G1T5I8)
  a 2-demethylmenaquinol + S-adenosyl-L-methionine = a menaquinol + S-adenosyl-L-homocysteine + H(+) [RHEA:42640]

Not placed at a step:
Member: 2-succinyl-5-enolpyruvyl-6-hydroxy-3-cyclohexene-1-carboxylic-acid synthase (EC 2.2.1.9). Genes: menD (BEN48_15350, A0A1G1T214)
  isochorismate + 2-oxoglutarate + H(+) = 5-enolpyruvoyl-6-hydroxy-2-succinyl-cyclohex-3-ene-1-carboxylate + CO2 [RHEA:25593]
Member: 1,4-dihydroxy-2-naphthoyl-CoA synthase (EC 4.1.3.36). Genes: menB (BEN48_15355, A0A1G1T254)
  2-succinylbenzoyl-CoA + H(+) = 1,4-dihydroxy-2-naphthoyl-CoA + H2O [RHEA:26562]
